KBase model GCF_000953015.1: Thiamine metabolism
Organism: Candidatus Methylopumilus turicensis
6 reactions and 5 genes.
The model file names no subsystems; reactions are grouped by the subsystem or pathway that their identifiers have in BiGG, VMH, KEGG or MetaCyc, so a group may be only a fragment of its pathway.

reaction | equation | compartment | EC | gene rule | PMID
ATP:4-amino-5-hydroxymethyl-2-methylpyrimidine 5-phosphotransferase | ATP + Toxopyrimidine ⇌ ADP + H+ + 4-Amino-5-phosphomethyl-2-methylpyrimidine | cytosol | 2.7.1.49 | BN1209_RS08665 | -
ATP:4-amino-2-methyl-5-phosphomethylpyrimidine phosphotransferase | ATP + H+ + 4-Amino-5-phosphomethyl-2-methylpyrimidine ⇌ ADP + 4-Amino-2-methyl-5-diphosphomethylpyrimidine | cytosol | 2.7.4.7 | BN1209_RS08665 | -
2-methyl-4-amino-5-hydroxymethylpyrimidine-diphosphate:4-methyl-5-(2-phosphoethyl)-thiazole 2-methyl-4-aminopyridine-5-methenyltransferase | 4-Methyl-5--2-phosphoethyl-thiazole + 4-Amino-2-methyl-5-diphosphomethylpyrimidine ⇌ PPi + Thiamine phosphate | cytosol | 2.5.1.3 | BN1209_RS08670 | -
ATP:thiamin-phosphate phosphotransferase | ATP + H+ + Thiamine phosphate ⇌ ADP + TPP | cytosol | 2.7.4.16 | BN1209_RS06885 | -
glycine oxidase | Glycine → 3 H+ + Iminoglycine | cytosol | 1.4.3.19 | BN1209_RS00655 | -
1-Deoxy-D-xylulose-5-phosphate pyruvate-lyase (carboxylating) | Pyruvate + H+ + Glyceraldehyde3-phosphate → CO2 + 1-deoxy-D-xylulose5-phosphate | cytosol | 2.2.1.7 | BN1209_RS02225 | -